Actinomyces sp. pika_114
========================

Carbohydrate-active enzymes of this genome, by CAZy family (locus or protein name [GenBank protein]).
Taxonomy ID: 1972192
Lineage: cellular organisms; Bacteria; Bacillati; Actinomycetota; Actinomycetes; Actinomycetales; Actinomycetaceae; Actinomyces
Glycoside Hydrolases (GH) in 26 proteins; GlycosylTransferases (GT) in 40 proteins; Carbohydrate Esterases (CE) in 2 proteins; Carbohydrate-Binding Modules (CBM) in 7 proteins

GH1 (1): B6G06_04740 [ARD41728.1]
GH2 (1): B6G06_00470 [ARD41047.1]
GH3 (2): B6G06_05780 [ARD41909.1]; B6G06_08275 [ARD42333.1]
GH13 (7): B6G06_06270 [ARD41995.1]; B6G06_04040 [ARD41615.1]; B6G06_02155 [ARD41325.1]; B6G06_06275 [ARD41996.1]; B6G06_09430 [ARD42840.1]; B6G06_09710 [ARD42585.1]; B6G06_09690 [ARD42581.1]
GH15 (1): B6G06_00810 [ARD42649.1]
GH31 (1): B6G06_04630 [ARD41714.1]
GH32 (1): B6G06_02580 [ARD41395.1]
GH32+CBM38+CBM38+GH32 (1): B6G06_00690 [ARD41081.1]
GH33 (2): B6G06_06740 [ARD42074.1]; B6G06_08515 [ARD42376.1]
GH36 (1): B6G06_03075 [ARD41468.1]
GH77 (1): B6G06_02200 [ARD41332.1]
GH184 (1): B6G06_09310 [ARD42515.1]
GHnc (1): B6G06_01365 [ARD41193.1]
GT2 (14): B6G06_01125 [ARD41151.1]; B6G06_00220 [ARD41004.1]; B6G06_07630 [ARD42232.1]; B6G06_04495 [ARD41691.1]; B6G06_02470 [ARD41377.1]; B6G06_02650 [ARD41405.1]; B6G06_05575 [ARD41871.1]; B6G06_07650 [ARD42236.1]; B6G06_07805 [ARD42261.1]; B6G06_09625 [ARD42569.1]; B6G06_07665 [ARD42239.1]; B6G06_01130 [ARD42656.1]; B6G06_04825 [ARD42749.1]; B6G06_07795 [ARD42259.1]
GT4 (15): B6G06_02690 [ARD41413.1]; B6G06_02475 [ARD41378.1]; B6G06_01105 [ARD41149.1]; B6G06_07640 [ARD42234.1]; B6G06_04090 [ARD41623.1]; B6G06_02685 [ARD41412.1]; B6G06_03170 [ARD41483.1]; B6G06_03685 [ARD41559.1]; B6G06_02480 [ARD41379.1]; B6G06_08125 [ARD42315.1]; B6G06_01100 [ARD42654.1]; B6G06_08385 [ARD42352.1]; B6G06_07755 [ARD42254.1]; B6G06_05250 [ARD42758.1]; B6G06_07775 [ARD42812.1]
GT28 (1): B6G06_05665 [ARD41887.1]
GT35 (1): B6G06_06290 [ARD41998.1]
GT39 (1): B6G06_00975 [ARD41127.1]
GT51 (2): B6G06_09875 [ARD42609.1]; B6G06_08935 [ARD42443.1]
GT87 (1): B6G06_08620 [ARD42394.1]
GT119 (2): B6G06_05670 [ARD41888.1]; B6G06_00090 [ARD40980.1]
GTnc (3): B6G06_07585 [ARD42223.1]; B6G06_07735 [ARD42251.1]; B6G06_07750 [ARD42809.1]
CE4 (1): B6G06_03005 [ARD41454.1]
CE9 (1): B6G06_06660 [ARD42060.1]
CBM48+GH13 (5): B6G06_00315 [ARD41019.1]; B6G06_04045 [ARD41616.1]; B6G06_04035 [ARD41614.1]; B6G06_06260 [ARD41993.1]; B6G06_06285 [ARD42773.1]
CBM50 (1): B6G06_07495 [ARD42208.1]